ammonium transport

Organism: Marchantia polymorpha
Source: MpolymorphaCyc enzyme list, placed on PMN pathways by enzyme name (computationally predicted pathway/genome database)

Identifier: PWY-5986
Pathway class: Nitrogen Compound Metabolism; Transport
Evidence in the reference record: experimental
References: PMID 17026539

Summary (from the reference record of this pathway):
Ammonium transport is necessary to transport ammonium from the soil into the root plasma. They play a role in making available ammonium for several metabolic processes, like the conversion of glycine to serine in the photorespiratory nitrogen cycle, deamination of pheylalanine, and degradation of amino acids. The protonated form of ammonium is the one that is available from the soil. It is common in the cytosol, mitochondria, vacoules and in the phloem and xylem of plants. Physiological studies have shown that there are two types of ammonium transporters, HAT and LAT i.e high and low affinity transporters in plants [PMID 1261225]. The expression of these transporters in shoots and roots indicate that they could be involved in intracellular transport within the plant in addition to transporting ammonium from the soil across the root plasma membrane [PMID 14701935]. These are transmembrane proteins belonging to ammonium transporter/methylamine permease/rhesus (AMT/MEP/Rh) protein family, present in all organisms [PMID 17026539].

Steps:
1. ammonium [out] => ammonium [in] (RXN-9615)
   enzyme: ammonium transporter, encoded by Mapoly0174s0008, Mapoly0080s0061, Mapoly0028s0091, Mapoly0060s0090, Mapoly0192s0013, Mapoly0192s0010, Mapoly0192s0011, Mapoly0192s0012, Mapoly0213s0001, Mapoly0213s0002, Mapoly0192s0015

Genes (11): Mapoly0174s0008, Mapoly0080s0061, Mapoly0028s0091, Mapoly0060s0090, Mapoly0192s0013, Mapoly0192s0010, Mapoly0192s0011, Mapoly0192s0012, Mapoly0213s0001, Mapoly0213s0002, Mapoly0192s0015
